Chloroalkane and chloroalkene degradation - Clostridium tyrobutyricum
KEGG pathway ctyk00625
Organism: Clostridium tyrobutyricum (Prokaryotes > Bacteria > Clostridia > Clostridium)
The steps and any description are KEGG's general ones. This genome's genes are matched to them by orthology.
Class: Metabolism > Xenobiotics biodegradation and metabolism

Reactions:
  Chloroacetic acid => Glycolate. Chloroacetic acid + H2O <=> Glycolate + Hydrochloric acid (R05287, EC 3.8.1.2). Catalysed by 2-haloacid dehalogenase: CTK_P00030.
  Acetylene => Ethylene. Acetylene + Reduced ferredoxin + 2 H+ + ATP + H2O <=> Ethylene + Oxidized ferredoxin + ADP + Orthophosphate (R05496, EC 1.18.6.1). Catalysed by nitrogenase molybdenum-iron protein alpha chain: nifD (CTK_C30230), CTK_C14660, CTK_C14940, nifD (CTK_C15160); nitrogenase iron protein NifH: nifH (CTK_C16040), nifH (CTK_C15030), nifH (CTK_C30260); nitrogenase molybdenum-iron protein beta chain: CTK_C14670, CTK_C15930, CTK_C14950, nifK (CTK_C15170), nifK (CTK_C30220).
